glutamate removal from folates

Organism: Setaria italica
Source: SetariaCyc table of 20230103 (computationally predicted pathway/genome database)

Steps:
1. a tetrahydrofolate + n-1 H2O => 5,6,7,8-tetrahydrofolate + n-1 L-glutamate (EC 3.4.19.9; RXN-3741)
   enzyme: Folatepolyglutamate(n), encoded by Seita.3G177700

Genes (1): Seita.3G177700

Identifier: PWY-2161B
Pathway class: Folate Biosynthesis
Evidence in the reference record: computational

Summary (from the reference record of this pathway):
General Background Folates are required in a variety of reactions (known as one-carbon metabolism) in both bacterial and mammalian tissues, where they act as carriers of one-carbon units in various oxidation states. These one-carbon units are utilized in the biosynthesis of various cellular components, including glycine, methionine, formylmethionine, thymidylate, pantothenate and purine nucleotides. During folate biosynthesis the enzyme EC 6.3.2.12, dihydrofolate synthase, adds an L-glutamate residue to 7,8-dihydropteroate, resulting in 7,8-dihydrofolate monoglutamate, also known as H2PteGlu1. This molecule in turn is reduced by dihydrofolate reductase to tetrahydropteroyl mono-L-glutamate (tetrahydrofolate, H4PteGlu1, or THF) (see superpathway of tetrahydrofolate biosynthesis and salvage). THF can then be converted to several other folate molecules [PMID 11501996] (see folate transformations I). However, most folate molecules are further modified in cells by successive additions of L-glutamate residues, forming folate polyglutamates (or folylpoly-γ-glutamates) (see folate polyglutamylation). Most of the glutamate residues are added by γ-carboxy-linked polyglutamylation via an amide linkage to the γ-carboxylate group of the folate or folate derivative. Since these isopeptide bonds are different from the more common α-carboxyl-linked amide bonds, they are not hydrolyzed by most peptidases or proteases. About This Pathway As vertebrates are not able to synthesize folate in vivo, they are absolutely dependent on nutritional sources, making folate a vitamin. Food folates exist mainly as the polyglutamylated forms N5-methyl-tetrahydrofolate (N5-methyl-H4PteGlun) and N10-formyl-tetrahydrofolate (N10-formyl-H4PteGlun) [PMID 405403]. In animals, during the absorption of food folates, which are usually polyglutamylated, the folate derivatives are hydrolyzed to a mono-glutamate level prior to transport by the enzyme EC 3.4.19.9, γ-glutamyl hydrolase. The monoglutamylated forms are then metabolized within the enterocyte into N5-methyl-tetrahydropteroyl mono-L-glutamate. This monoglutamyl folate coenzyme is the plasma form of the vitamin [PMID 13906633, 2736319], and is transported to peripheral tissues where it is demethylated by the vitamin B12-dependent EC 2.1.1.13, methionine synthase, to monoglutamyl tetrahydrofolate (H4PteGlu1). γ-Glutamyl hydrolases were characterized from multiple sources, and exhibit either endo- or exopeptidase activity, depending on the organism and tissue of origin [PMID 6547136]. In mammals they are often lysosomal with an acidic pH optimum [PMID 2174100]. The enzyme is often sulfhydryl and zinc dependent [PMID 2867095, 2341911], may be heavily glycosylated [PMID 1150668, 8343522], and has molecular mass between 50 and 150 kDa.
